Pathway: Folate biosynthesis - Niallia circulans
KEGG pathway bcir00790
Organism: Niallia circulans (Prokaryotes > Bacteria > Bacilli > Niallia)
Projected from a reference pathway through KEGG orthologs, so not all of it need apply to this organism.
Class: Metabolism > Metabolism of cofactors and vitamins

Tetrahydrofolate biosynthesis, GTP => THF (module M00126, complete in this genome)
Step 1: GTP => Formamidopyrimidine nucleoside triphosphate. GTP + H2O <=> Formamidopyrimidine nucleoside triphosphate (R00428, EC 3.5.4.16). Catalysed by GTP cyclohydrolase IA: folE (C2I06_01875).
Step 2: Formamidopyrimidine nucleoside triphosphate => 2,5-Diaminopyrimidine nucleoside triphosphate. Formamidopyrimidine nucleoside triphosphate + H2O <=> 2,5-Diaminopyrimidine nucleoside triphosphate + Formate (R05046, EC 3.5.4.16). Catalysed by GTP cyclohydrolase IA: folE.
Step 3: 2,5-Diaminopyrimidine nucleoside triphosphate <=> 2,5-Diamino-6-(5'-triphosphoryl-3',4'-trihydroxy-2'-oxopentyl)-amino-4-oxopyrimidine (R05048, EC 3.5.4.16). Catalysed by GTP cyclohydrolase IA: folE.
Step 4: 2,5-Diamino-6-(5'-triphosphoryl-3',4'-trihydroxy-2'-oxopentyl)-amino-4-oxopyrimidine => 7,8-Dihydroneopterin 3'-triphosphate. 7,8-Dihydroneopterin 3'-triphosphate + H2O <=> 2,5-Diamino-6-(5'-triphosphoryl-3',4'-trihydroxy-2'-oxopentyl)-amino-4-oxopyrimidine (R04639, EC 3.5.4.16). Catalysed by GTP cyclohydrolase IA: folE.
Step 5: 7,8-Dihydroneopterin 3'-triphosphate => Dihydroneopterin phosphate. 7,8-Dihydroneopterin 3'-triphosphate + H2O <=> Dihydroneopterin phosphate + Diphosphate (R04638, EC 3.6.1.67). Catalysed by dihydroneopterin triphosphate diphosphatase: C2I06_07250.
Step 6: Dihydroneopterin phosphate => 7,8-Dihydroneopterin. Reaction R04621. No gene is listed for this step.
  Alternative to steps 5-6: 7,8-Dihydroneopterin 3'-triphosphate => 7,8-Dihydroneopterin. 7,8-Dihydroneopterin 3'-triphosphate + 3 H2O <=> 7,8-Dihydroneopterin + 3 Orthophosphate (R04620, EC 3.1.3.1). Catalysed by alkaline phosphatase: C2I06_09160, C2I06_22005.
Step 7: 7,8-Dihydroneopterin => 6-(Hydroxymethyl)-7,8-dihydropterin. 7,8-Dihydroneopterin <=> Glycolaldehyde + 6-(Hydroxymethyl)-7,8-dihydropterin (R03504, EC 4.1.2.25). Catalysed by 7,8-dihydroneopterin aldolase/epimerase/oxygenase: folB (C2I06_19175).
Step 8: 6-(Hydroxymethyl)-7,8-dihydropterin => 6-Hydroxymethyl-7,8-dihydropterin diphosphate. ATP + 6-(Hydroxymethyl)-7,8-dihydropterin <=> AMP + 6-Hydroxymethyl-7,8-dihydropterin diphosphate (R03503, EC 2.7.6.3). Catalysed by 2-amino-4-hydroxy-6-hydroxymethyldihydropteridine diphosphokinase: folK (C2I06_19180).
Step 9: From the product of step 7: 6-(Hydroxymethyl)-7,8-dihydropterin => Dihydropteroate. 6-(Hydroxymethyl)-7,8-dihydropterin + 4-Aminobenzoate <=> Dihydropteroate + H2O (R03066, EC 2.5.1.15). Catalysed by dihydropteroate synthase: folP (C2I06_19170).
Step 10: From the product of step 8: 6-Hydroxymethyl-7,8-dihydropterin diphosphate => Dihydropteroate. 6-Hydroxymethyl-7,8-dihydropterin diphosphate + 4-Aminobenzoate <=> Diphosphate + Dihydropteroate (R03067, EC 2.5.1.15). Catalysed by dihydropteroate synthase: folP.
Step 11: Dihydropteroate => Dihydrofolate. ATP + Dihydropteroate + L-Glutamate <=> ADP + Orthophosphate + Dihydrofolate (R02237, EC 6.3.2.12, 6.3.2.17). Catalysed by dihydrofolate synthase / folylpolyglutamate synthase: C2I06_10965.
Step 12: Dihydrofolate <=> Tetrahydrofolate. Tetrahydrofolate + NAD+ <=> Dihydrofolate + NADH + H+ (R00936, EC 1.5.1.3). Catalysed by dihydrofolate reductase: C2I06_07740. Alternatively: Tetrahydrofolate + NADP+ <=> Dihydrofolate + NADPH + H+ (R00939, EC 1.5.1.3). Catalysed by dihydrofolate reductase: C2I06_07740.

PreQ1 biosynthesis, GTP => 7-Aminomethyl-7-deazaguanine (module M00988, complete in this genome)
Step 1: GTP => Formamidopyrimidine nucleoside triphosphate. Reaction R00428 (folE), as in step 1 of module M00126.
Step 2: Formamidopyrimidine nucleoside triphosphate => 2,5-Diaminopyrimidine nucleoside triphosphate. Reaction R05046 (folE), as in step 2 of module M00126.
Step 3: 2,5-Diaminopyrimidine nucleoside triphosphate => 2,5-Diamino-6-(5'-triphosphoryl-3',4'-trihydroxy-2'-oxopentyl)-amino-4-oxopyrimidine. Reaction R05048 (folE), as in step 3 of module M00126.
Step 4: 2,5-Diamino-6-(5'-triphosphoryl-3',4'-trihydroxy-2'-oxopentyl)-amino-4-oxopyrimidine => 7,8-Dihydroneopterin 3'-triphosphate. Reaction R04639 (folE), as in step 4 of module M00126.
Step 5: 7,8-Dihydroneopterin 3'-triphosphate => 6-Carboxy-5,6,7,8-tetrahydropterin. 7,8-Dihydroneopterin 3'-triphosphate + H2O <=> 6-Carboxy-5,6,7,8-tetrahydropterin + Acetaldehyde + Triphosphate (R09959, EC 4.1.2.50). Catalysed by 6-pyruvoyltetrahydropterin/6-carboxytetrahydropterin synthase: queD (C2I06_01865).
Step 6: 6-Carboxy-5,6,7,8-tetrahydropterin => 7-Carboxy-7-carbaguanine. 6-Carboxy-5,6,7,8-tetrahydropterin <=> 7-Carboxy-7-carbaguanine + Ammonia (R10002, EC 4.3.99.3). Catalysed by 7-carboxy-7-deazaguanine synthase: queE (C2I06_01870).
Step 7: 7-Carboxy-7-carbaguanine => 7-Cyano-7-carbaguanine. 2 ATP + Ammonia + 7-Carboxy-7-carbaguanine <=> 2 AMP + 2 Diphosphate + 7-Cyano-7-carbaguanine (R09978, EC 6.3.4.20). Catalysed by 7-cyano-7-deazaguanine synthase: queC (C2I06_01860).
Step 8: 7-Cyano-7-carbaguanine => 7-Aminomethyl-7-carbaguanine. 7-Aminomethyl-7-carbaguanine + 2 NADP+ <=> 7-Cyano-7-carbaguanine + 2 NADPH + 2 H+ (R07605, EC 1.7.1.13). Catalysed by 7-cyano-7-deazaguanine reductase: C2I06_17775.

Molybdenum cofactor biosynthesis, GTP => molybdenum cofactor (module M00880, complete in this genome)
Step 1: GTP => (8S)-3',8-Cyclo-7,8-dihydroguanosine 5'-triphosphate. GTP + S-Adenosyl-L-methionine + Reduced acceptor <=> (8S)-3',8-Cyclo-7,8-dihydroguanosine 5'-triphosphate + 5'-Deoxyadenosine + L-Methionine + Acceptor (R09394, EC 4.1.99.22). Catalysed by GTP 3',8-cyclase: moaA (C2I06_18260), moaA (C2I06_00455).
Step 2: (8S)-3',8-Cyclo-7,8-dihydroguanosine 5'-triphosphate => Precursor Z. (8S)-3',8-Cyclo-7,8-dihydroguanosine 5'-triphosphate + H2O <=> Precursor Z + Diphosphate (R11372, EC 4.6.1.17). Catalysed by cyclic pyranopterin monophosphate synthase: moaC (C2I06_18300), moaC (C2I06_21165).
Step 3: Precursor Z => Molybdopterin. Precursor Z + 2 Thiocarboxy-[sulfur-carrier protein] <=> Molybdopterin + 2 Sulfur-carrier protein (R09395, EC 2.8.1.12). Catalysed by molybdopterin synthase catalytic subunit: C2I06_18245, C2I06_17135.
Step 4: Molybdopterin => Adenylated molybdopterin. ATP + Molybdopterin <=> Diphosphate + Adenylated molybdopterin (R09726, EC 2.7.7.75). Catalysed by molybdopterin adenylyltransferase: C2I06_11605.
Step 5: Adenylated molybdopterin => Molybdoenzyme molybdenum cofactor. Adenylated molybdopterin + Molybdate <=> Molybdoenzyme molybdenum cofactor + AMP + H2O (R09735, EC 2.10.1.1). Catalysed by molybdopterin molybdotransferase: C2I06_18250, C2I06_00460.

Further reactions
  GTP => 2,5-Diamino-6-(5-phospho-D-ribosylamino)pyrimidin-4(3H)-one. GTP + 4 H2O <=> Formate + 2,5-Diamino-6-(5-phospho-D-ribosylamino)pyrimidin-4(3H)-one + 2 Orthophosphate (R00425, EC 3.5.4.25). Catalysed by 3,4-dihydroxy 2-butanone 4-phosphate synthase / GTP cyclohydrolase II: ribB (C2I06_06170).
  7,8-Dihydroneopterin 3'-triphosphate => 6-Pyruvoyltetrahydropterin. 7,8-Dihydroneopterin 3'-triphosphate <=> 6-Pyruvoyltetrahydropterin + Triphosphate (R04286, EC 4.2.3.12). Catalysed by 6-pyruvoyltetrahydropterin/6-carboxytetrahydropterin synthase: queD.
  7,8-Dihydroneopterin => 7,8-Dihydroxanthopterin. 7,8-Dihydroneopterin + Oxygen <=> 7,8-Dihydroxanthopterin + Formate + Glycolaldehyde (R11037, EC 1.13.11.81). Catalysed by 7,8-dihydroneopterin aldolase/epimerase/oxygenase: folB.
  7,8-Dihydroneopterin <=> 7,8-Dihydromonapterin (R11073, EC 5.1.99.8). Catalysed by 7,8-dihydroneopterin aldolase/epimerase/oxygenase: folB.
  Dihydrofolate <=> Folate. Dihydrofolate + NAD+ <=> Folate + NADH + H+ (R02235, EC 1.5.1.3). Catalysed by dihydrofolate reductase: C2I06_07740.
  Folate => Tetrahydrofolate. Tetrahydrofolate + 2 NAD+ <=> Folate + 2 NADH + 2 H+ (R00937, EC 1.5.1.3). Catalysed by dihydrofolate reductase: C2I06_07740.
  Tetrahydrofolate <=> THF-L-glutamate. ATP + Tetrahydrofolate + L-Glutamate <=> ADP + Orthophosphate + THF-L-glutamate (R00942, EC 6.3.2.17). Catalysed by dihydrofolate synthase / folylpolyglutamate synthase: C2I06_10965.
  Folate => Tetrahydrofolate. Tetrahydrofolate + 2 NADP+ <=> Folate + 2 NADPH + 2 H+ (R00940, EC 1.5.1.3). Catalysed by dihydrofolate reductase: C2I06_07740.
  Dihydrofolate <=> Folate. Dihydrofolate + NADP+ <=> Folate + NADPH + H+ (R02236, EC 1.5.1.3). Catalysed by dihydrofolate reductase: C2I06_07740.
  7,8-Dihydrobiopterin => Tetrahydrobiopterin. Tetrahydrobiopterin + NADP+ <=> 7,8-Dihydrobiopterin + NADPH + H+ (R11765, EC 1.5.1.3). Catalysed by dihydrofolate reductase: C2I06_07740.
  Molybdoenzyme molybdenum cofactor => Guanylyl molybdenum cofactor. Molybdoenzyme molybdenum cofactor + GTP <=> Guanylyl molybdenum cofactor + Diphosphate (R11581, EC 2.7.7.77). Catalysed by molybdenum cofactor guanylyltransferase: C2I06_18225.
  Molybdoenzyme molybdenum cofactor => Cytidylyl molybdenum cofactor. Molybdoenzyme molybdenum cofactor + CTP <=> Cytidylyl molybdenum cofactor + Diphosphate (R11582, EC 2.7.7.76). Catalysed by molybdenum cofactor cytidylyltransferase: C2I06_05985.
  4-Amino-4-deoxychorismate => 4-Aminobenzoate. 4-Amino-4-deoxychorismate <=> 4-Aminobenzoate + Pyruvate (R05553, EC 4.1.3.38). Catalysed by 4-amino-4-deoxychorismate lyase: C2I06_19165.
  Chorismate => 4-Amino-4-deoxychorismate. Chorismate + 2 L-Glutamine + H2O <=> 4-Amino-4-deoxychorismate + 2 L-Glutamate + Ammonia (R12939, EC 2.6.1.123). Catalysed by 4-amino-4-deoxychorismate synthase (2-amino-4-deoxychorismate-forming) component II: C2I06_19160; 4-amino-4-deoxychorismate synthase (2-amino-4-deoxychorismate-forming) component I: C2I06_19155.
  THF-polyglutamate <=> THF-polyglutamate. ATP + THF-polyglutamate(n) + L-Glutamate <=> ADP + Orthophosphate + THF-polyglutamate(n+1) (R04241, EC 6.3.2.17). Catalysed by dihydrofolate synthase / folylpolyglutamate synthase: C2I06_10965.

Modules complete in this genome
  Tetrahydrofolate biosynthesis, GTP => THF (M00126)
  Molybdenum cofactor biosynthesis, GTP => molybdenum cofactor (M00880)
  PreQ1 biosynthesis, GTP => 7-Aminomethyl-7-deazaguanine (M00988)
